Selenocompound metabolism - Thiomicrorhabdus lithotrophica
KEGG pathway tlh00450
Organism: Thiomicrorhabdus lithotrophica (Prokaryotes > Bacteria > other Gammaproteobacteria > Thiomicrorhabdus)
The steps and any description are KEGG's general ones. This genome's genes are matched to them by orthology.
Class: Metabolism > Metabolism of other amino acids

## Reactions
- L-Selenocysteine => L-Alanine + Hydrogen selenide. L-Selenocysteine + Reduced acceptor <=> Hydrogen selenide + L-Alanine + Acceptor (R03599, EC 4.4.1.16). Catalysed by cysteine desulfurase / selenocysteine lyase: NR989_08395.
- Hydrogen selenide => Selenophosphoric acid. ATP + Hydrogen selenide + H2O <=> AMP + Selenophosphoric acid + Orthophosphate (R03595, EC 2.7.9.3). Catalysed by selenide, water dikinase: selD (NR989_04970).
- L-Selenocystathionine => Selenohomocysteine. L-Selenocystathionine + H2O <=> Selenohomocysteine + Ammonia + Pyruvate (R04941, EC 4.4.1.13). Catalysed by cysteine-S-conjugate beta-lyase: NR989_11290.
- Selenohomocysteine => L-Selenomethionine. Selenohomocysteine + 5-Methyltetrahydropteroyltri-L-glutamate <=> L-Selenomethionine + Tetrahydropteroyltri-L-glutamate (R09365, EC 2.1.1.13). Catalysed by 5-methyltetrahydrofolate--homocysteine methyltransferase: metH (NR989_01190).
- L-Selenomethionine => Selenomethionyl-tRNA(Met). ATP + L-Selenomethionine + tRNA(Met) <=> AMP + Diphosphate + Selenomethionyl-tRNA(Met) (R04773, EC 6.1.1.10). Catalysed by methionyl-tRNA synthetase: metG (NR989_04835).
- Selenite => Hydrogen selenide. Hydrogen selenide + 3 NADP+ + 3 H2O <=> Selenite + 3 NADPH + 5 H+ (R03596, EC 1.8.1.9). Catalysed by thioredoxin reductase (NADPH): trxB (NR989_03920).
- Methylselenic acid => Methaneselenol. 2 NADPH + 2 H+ + Methylselenic acid <=> 2 NADP+ + 2 H2O + Methaneselenol (R09372, EC 1.8.1.9). Catalysed by thioredoxin reductase (NADPH): trxB.
